Protein biosynthesis > organelle machinery > mitochondrial ribosome
Vanilla planifolia, MapMan bin assignment (PLAZA 5.0)

Identifier: 17.7.1
Parent bin: Protein biosynthesis > organelle machinery
Child terms with annotated genes: Protein biosynthesis > organelle machinery > mitochondrial ribosome > large ribosomal subunit proteome (30); Protein biosynthesis > organelle machinery > mitochondrial ribosome > small ribosomal subunit proteome (12); Protein biosynthesis > organelle machinery > mitochondrial ribosome > mitochondrial ribosome-associated proteins (6)

Protein biosynthesis > organelle machinery > mitochondrial ribosome > large ribosomal subunit proteome (30):
HPP92_011121 HPP92_013271 HPP92_026358 HPP92_025894 HPP92_012273 HPP92_019309 HPP92_008592 HPP92_012064 HPP92_021567 HPP92_004579 HPP92_026149 HPP92_022668 HPP92_006051 HPP92_011547 HPP92_022648 HPP92_008880 HPP92_013266 HPP92_024654 HPP92_011348 HPP92_018530 HPP92_014441 HPP92_017694 HPP92_011116 HPP92_021911 HPP92_020066
HPP92_027134 HPP92_024649 HPP92_027258 HPP92_013597 HPP92_026061

Protein biosynthesis > organelle machinery > mitochondrial ribosome > small ribosomal subunit proteome (12):
HPP92_000205, HPP92_000223, HPP92_001963, HPP92_002930, HPP92_004704, HPP92_005346, HPP92_005582, HPP92_005592, HPP92_008634, HPP92_019612, HPP92_027846, HPP92_028632

Protein biosynthesis > organelle machinery > mitochondrial ribosome > mitochondrial ribosome-associated proteins (6):
- HPP92_005910
- HPP92_008260
- HPP92_008264
- HPP92_008265
- HPP92_009905
- HPP92_018469
